One subsystem of AGORA2 Enterococcus faecalis ERR2221313, a genome-scale metabolic model of Enterococcus faecalis ERR2221313, version 2.01: 8 reactions and 4 genes.

- 2-Oxoglutarate + N6-Acetyl-LL-2,6-diaminoheptanedioate ⇌ N Acetyl L 2 amino 6 oxopimelate + L-glutamate in the cytosol. Acetyl-L,L-diaminopimelate aminotransferase (EC 2.6.1.-), encoded by ERR2221313.contigs.RAST.CDS.1662.
- H2O + N6-Acetyl-LL-2,6-diaminoheptanedioate → LL-2,6-Diaminoheptanedioate + Acetate in the cytosol. N-acetyl-L,L-diaminopimelate deacetylase irreversible, encoded by ERR2221313.contigs.RAST.CDS.2448.
- LL-2,6-Diaminoheptanedioate ⇌ meso-2,6-Diaminoheptanedioate in the cytosol. diaminopimelate epimerase (EC 5.1.1.7), encoded by ERR2221313.contigs.RAST.CDS.1003.
- meso-2,6-Diaminoheptanedioate + H+ → CO2 + L-lysine in the cytosol. diaminopimelate decarboxylase (EC 4.1.1.20), encoded by ERR2221313.contigs.RAST.CDS.1405.
- H+ + L-lysine → 1,5-Diaminopentane + CO2 in the cytosol. lysine decarboxylase (EC 4.1.1.18), no gene assigned.
- L-Aspartate 4-semialdehyde + Pyruvate → 2,3-Dihydrodipicolinate + 2 H2O + H+ in the cytosol. dihydrodipicolinate synthase (EC 4.3.3.7), no gene assigned.
- 2,3-Dihydrodipicolinate + H+ + NADPH → NADP+ + 2,3,4,5-Tetrahydrodipicolinate in the cytosol. dihydrodipicolinate reductase (NADPH) (EC 1.3.1.26), no gene assigned.
- L-2-Amino-6-oxopimelate → H2O + H+ + 2,3,4,5-Tetrahydrodipicolinate in the cytosol. L-2-Amino-6-oxopimelate conversion to 2,3,4,5-Tetrahydrodipicolinate (spontaneous), no gene assigned.

Genes: ERR2221313.contigs.RAST.CDS.1662, ERR2221313.contigs.RAST.CDS.2448, ERR2221313.contigs.RAST.CDS.1405, ERR2221313.contigs.RAST.CDS.1003

Subsystem: Lysine metabolism